Glycolysis in Emergencia timonensis CE91-St48

Genome GCF_022845775.1 (Clostridia); 12 of 18 orthologous groups present.

- Pgi, Glucose-6-phosphate isomerase (COG0166; EC 5.3.1.9): MWM00_RS01560 (WP_118335888.1, 366 aa)
- PfkA, 6-phosphofructokinase, ATP- or PPi-dependent (COG0205; EC 2.7.1.11;EC 2.7.1.90): MWM00_RS05035 (WP_118336149.1, 320 aa)
- RbsK, 6-phosphofructokinase, ribokinase family (COG0524; EC 2.7.1.11): MWM00_RS14870 (WP_118333551.1, 300 aa), MWM00_RS17875 (WP_118336335.1, 298 aa), MWM00_RS18725 (WP_118336722.1, 303 aa), MWM00_RS19810 (WP_182435649.1, 312 aa)
- Fba, Fructose bisphosphate aldolase, class II (COG0191; EC 4.1.2.13): MWM00_RS18170 (WP_067532669.1, 309 aa)
- FbaB, Fructose bisphosphate aldolase, class IA (COG1830; EC 4.1.2.13): MWM00_RS06135 (WP_118336061.1, 292 aa)
- TpiA, Triosephosphate isomerase (COG0149; EC 5.3.1.1): MWM00_RS10290 (WP_118334677.1, 249 aa)
- GapA, Glyceraldehyde-3-phosphate dehydrogenase (COG0057; EC 1.2.1.12): MWM00_RS04585 (WP_067536324.1, 339 aa), MWM00_RS10300 (WP_118334674.1, 339 aa)
- Pgk, 3-phosphoglycerate kinase (COG0126; EC 2.7.2.3): MWM00_RS10295 (WP_067541653.1, 394 aa)
- GpmI, Phosphoglycerate mutase, BPG-independent (COG0696; EC 5.4.2.12): MWM00_RS05165 (WP_182435597.1, 507 aa)
- ApgM, Phosphoglycerate mutase, BPG-independent, archaeal type (COG3635; EC 5.4.2.12): MWM00_RS12505 (WP_118333881.1, 403 aa)
- Eno, Enolase (COG0148; EC 4.2.1.11): MWM00_RS08910 (WP_118335025.1, 434 aa)
- PykF, Pyruvate kinase (COG0469; EC 2.7.1.40): MWM00_RS11475 (WP_118334217.1, 470 aa)
Not found in this genome: Glk (COG0837), Hxk (COG5026), OxdD (COG2140), Pfk2 (COG4809), Fba1 (COG3588), GpmA (COG0588)
